MapMan bin: RNA biosynthesis > RNA polymerase III-dependent transcription > TATA-box-binding protein (TBP)
Species: Allium sativum
Database: MapMan bin assignment (PLAZA 5.0)
Identifier: 15.4.1
Parent bin: RNA biosynthesis > RNA polymerase III-dependent transcription

Genes assigned to this bin (3):
- Asa3G01049
- Asa0G02541
- Asa1G04055
